Mureine biosynthesis in Microcystis aeruginosa NIES-843

Genome GCF_000010625.1 (Cyanobacteriota); 11 of 11 orthologous groups present.

- MurA, UDP-N-acetylglucosamine enolpyruvyl transferase (COG0766; EC 2.5.1.7): MAE_RS27205 (WP_012268335.1, 435 aa)
- MurB, UDP-N-acetylmuramate dehydrogenase (COG0812; 1.3.1.98): MAE_RS10950 (WP_002799044.1, 292 aa)
- MurC, UDP-N-acetylmuramate-alanine ligase (COG0773; EC 6.3.2.8): MAE_RS10945 (WP_231859791.1, 455 aa)
- MurD, UDP-N-acetylmuramoylalanine-D-glutamate ligase (COG0771; EC 6.3.2.9): MAE_RS04210 (WP_004163487.1, 449 aa)
- MurE, UDP-N-acetylmuramyl tripeptide synthase (COG0769; EC 6.3.2.13): MAE_RS11980 (WP_012265809.1, 877 aa), MAE_RS23260 (WP_012267702.1, 497 aa), MAE_RS24545 (WP_002776995.1, 445 aa)
- MurF, UDP-N-acetylmuramyl pentapeptide synthase (COG0770; EC 6.3.2.10): MAE_RS10110 (WP_012265487.1, 450 aa)
- Rfe, UDP-N-acetylmuramyl pentapeptide phosphotransferase/UDP-N-acetylglucosamine-1-phosphate transferase (COG0472; EC 2.7.8.13): MAE_RS00415 (WP_002797493.1, 355 aa), MAE_RS16765 (WP_012266641.1, 354 aa), MAE_RS23125 (WP_012267670.1, 332 aa)
- MurG, UDP-N-acetylglucosamine:LPS N-acetylglucosamine transferase (COG0707; EC 2.4.1.227): MAE_RS09485 (WP_012265382.1, 357 aa), MAE_RS17960 (WP_002760856.1, 146 aa)
- MurI, Glutamate racemase (COG0796; EC 5.1.1.3): MAE_RS24165 (WP_012267850.1, 283 aa)
- DdlA, D-alanine-D-alanine ligase (COG1181; EC 6.3.2.4): MAE_RS10705 (WP_012265582.1, 352 aa), MAE_RS11980 (WP_012265809.1, 877 aa)
- Alr, Alanine racemase (COG0787; EC 5.1.1.1): MAE_RS21195 (WP_041804252.1, 398 aa)
